L-methionine biosynthesis via de novo pathway in Rhizobium lentis

Class: Amino-acid biosynthesis. Proteins placed by automatic annotation (unreviewed entries).

Sub-pathway: L-homocysteine from O-succinyl-L-homoserine
Step 1 of 1. Genes: metZ (GGI59_001439, A0A7W8UKN8)
  O-succinyl-L-homoserine + hydrogen sulfide = L-homocysteine + succinate [RHEA:27826]

Sub-pathway: L-homoserine from L-aspartate
Step 1 of 3: aspartate kinase (EC 2.7.2.4). Genes: GGI59_006195 (A0A7W8XKD1)
  L-aspartate + ATP = 4-phospho-L-aspartate + ADP [RHEA:23776]
Step 2 of 3: aspartate-semialdehyde dehydrogenase (EC 1.2.1.11). Genes: asd (GGI59_003537, A0A7W8XFK7), asd (GGI59_006432, A0A7W8XKR8)
  L-aspartate 4-semialdehyde + phosphate + NADP(+) = 4-phospho-L-aspartate + NADPH + H(+) [RHEA:24284]

Sub-pathway: L-methionine from L-homocysteine (MetH route)
Step 1 of 1: methionine synthase (EC 2.1.1.13). Genes: GGI59_000683 (A0A7W8XD11)
  (6S)-5-methyl-5,6,7,8-tetrahydrofolate + L-homocysteine = (6S)-5,6,7,8-tetrahydrofolate + L-methionine [RHEA:11172]

Sub-pathway: O-acetyl-L-homoserine from L-homoserine
Step 1 of 1: homoserine O-acetyltransferase (EC 2.3.1.31). Genes: metAA (GGI59_003607, A0A7W8UPZ4)
  L-homoserine + acetyl-CoA = O-acetyl-L-homoserine + CoA [RHEA:13701]

Not placed at a step:
Other members. Genes: GGI59_002424 (A0A7W8XEL8), GGI59_006257 (A0A7W8XKH9)
